Organism: Thauera chlorobenzoica. Proteins placed by automatic annotation (unreviewed entries).

Sub-pathway: L-glutamate from L-proline
Step 2 of 2: L-glutamate gamma-semialdehyde dehydrogenase (EC 1.2.1.88); proline dehydrogenase (EC 1.5.5.2). Genes: Tchl_1344 (A0A1H5T7I4)
  L-glutamate 5-semialdehyde + NAD(+) + H2O = L-glutamate + NADH + 2 H(+) [RHEA:30235]
  L-proline + a quinone = (S)-1-pyrroline-5-carboxylate + a quinol + H(+) [RHEA:23784]

Pathway: L-proline degradation into L-glutamate (amino-acid degradation) in Thauera chlorobenzoica.
